# External stimuli response > toxic compounds > heavy metal

Organism: Oryza alta
Source: MapMan bin assignment (PLAZA 5.0)

External stimuli response > toxic compounds > heavy metal > metallothionein (11):
- GWHGAZTO001897
- GWHGAZTO015515
- GWHGAZTO015540
- GWHGAZTO023471
- GWHGAZTO033204
- GWHGAZTO040743
- GWHGAZTO041230
- GWHGAZTO053717
- GWHGAZTO067289
- GWHGAZTO081469
- GWHGAZTO082242

Identifier: 26.7.1
Parent bin: External stimuli response > toxic compounds
Child terms with annotated genes: External stimuli response > toxic compounds > heavy metal > metallothionein (11)
